Organism: Equus caballus

Receptors in cell-cell communication lists:
PHEX: listed by ConnectomeDB2025; inferred from the human pair; PMID 15664000

Ligand: MEPE